Oxidative phosphorylation in Meridianimarinicoccus roseus

Class: Energy metabolism. Proteins placed by automatic annotation (unreviewed entries).

Member: cytochrome-c oxidase (EC 7.1.1.9). Genes: ccoN (DKT77_15875, A0A2V2LGV0), ctaD (DKT77_06715, A0A2V2LML8)
  4 Fe(II)-[cytochrome c] + O2 + 8 H(+)(in) = 4 Fe(III)-[cytochrome c] + 2 H2O + 4 H(+)(out) [RHEA:11436]
Other members. Genes: ccoP (DKT77_15890, A0A2V2L8I3)
